Pathway: Aminoacyl-tRNA biosynthesis - Plasmodium vivax
KEGG pathway pvx00970
Organism: Plasmodium vivax (Eukaryotes > Protists > Alveolates > Apicomplexans)
The steps and any description are KEGG's general ones. This genome's genes are matched to them by orthology.
Class: Genetic Information Processing > Translation

Reactions:
L-Tyrosine => L-Tyrosyl-tRNA(Tyr). ATP + L-Tyrosine + tRNA(Tyr) <=> AMP + Diphosphate + L-Tyrosyl-tRNA(Tyr) (R02918, EC 6.1.1.1). Catalysed by tyrosyl-tRNA synthetase: PVX_088145, PVX_091505.
L-Alanine => L-Alanyl-tRNA. ATP + L-Alanine + tRNA(Ala) <=> AMP + Diphosphate + L-Alanyl-tRNA (R03038, EC 6.1.1.7). Catalysed by alanyl-tRNA synthetase: PVX_115345.
L-Arginine => L-Arginyl-tRNA(Arg). ATP + L-Arginine + tRNA(Arg) <=> AMP + Diphosphate + L-Arginyl-tRNA(Arg) (R03646, EC 6.1.1.19). Catalysed by arginyl-tRNA synthetase: PVX_123597.
L-Asparagine => L-Asparaginyl-tRNA(Asn). ATP + L-Asparagine + tRNA(Asn) <=> AMP + Diphosphate + L-Asparaginyl-tRNA(Asn) (R03648, EC 6.1.1.22). Catalysed by asparaginyl-tRNA synthetase: PVX_098040, PVX_002940.
L-Asparaginyl-tRNA(Asn) => L-Aspartyl-tRNA(Asn). L-Asparaginyl-tRNA(Asn) + L-Glutamate + Orthophosphate + ADP <=> L-Aspartyl-tRNA(Asn) + L-Glutamine + ATP + H2O (R04212, EC 6.3.5.6). Catalysed by aspartyl-tRNA(Asn)/glutamyl-tRNA(Gln) amidotransferase subunit B: PVX_114540.
L-Cysteine => L-Cysteinyl-tRNA(Cys). ATP + L-Cysteine + tRNA(Cys) <=> AMP + Diphosphate + L-Cysteinyl-tRNA(Cys) (R03650, EC 6.1.1.16). Catalysed by cysteinyl-tRNA synthetase: PVX_094980.
L-Glutamine => Glutaminyl-tRNA. ATP + L-Glutamine + tRNA(Gln) <=> AMP + Diphosphate + Glutaminyl-tRNA (R03652, EC 6.1.1.18). Catalysed by glutaminyl-tRNA synthetase: PVX_082520.
Glutaminyl-tRNA => L-Glutamyl-tRNA(Gln). Glutaminyl-tRNA + L-Glutamate + Orthophosphate + ADP <=> L-Glutamyl-tRNA(Gln) + L-Glutamine + ATP + H2O (R03905, EC 6.3.5.7). Catalysed by aspartyl-tRNA(Asn)/glutamyl-tRNA(Gln) amidotransferase subunit B: PVX_114540.
Glycine => Glycyl-tRNA(Gly). ATP + Glycine + tRNA(Gly) <=> AMP + Diphosphate + Glycyl-tRNA(Gly) (R03654, EC 6.1.1.14). Catalysed by glycyl-tRNA synthetase: PVX_085460.
L-Histidine => L-Histidyl-tRNA(His). ATP + L-Histidine + tRNA(His) <=> AMP + Diphosphate + L-Histidyl-tRNA(His) (R03655, EC 6.1.1.21). Catalysed by histidyl-tRNA synthetase: PVX_087015, PVX_118235.
L-Isoleucine => L-Isoleucyl-tRNA(Ile). ATP + L-Isoleucine + tRNA(Ile) <=> AMP + Diphosphate + L-Isoleucyl-tRNA(Ile) (R03656, EC 6.1.1.5). Catalysed by isoleucyl-tRNA synthetase: PVX_082575.
L-Leucine => L-Leucyl-tRNA. ATP + L-Leucine + tRNA(Leu) <=> AMP + Diphosphate + L-Leucyl-tRNA (R03657, EC 6.1.1.4). Catalysed by leucyl-tRNA synthetase: PVX_088945, PVX_114255.
L-Lysine => L-Lysyl-tRNA. ATP + L-Lysine + tRNA(Lys) <=> AMP + Diphosphate + L-Lysyl-tRNA (R03658, EC 6.1.1.6). Catalysed by lysyl-tRNA synthetase, class II: PVX_083400, PVX_085610.
L-Methionine => L-Methionyl-tRNA. ATP + L-Methionine + tRNA(Met) <=> AMP + Diphosphate + L-Methionyl-tRNA (R03659, EC 6.1.1.10). Catalysed by methionyl-tRNA synthetase: PVX_110980, PVX_094445.
L-Methionyl-tRNA + 10-Formyltetrahydrofolate <=> Tetrahydrofolate + N-Formylmethionyl-tRNA (R03940, EC 2.1.2.9). Catalysed by methionyl-tRNA formyltransferase: PVX_122485.
L-Phenylalanine => L-Phenylalanyl-tRNA(Phe). ATP + L-Phenylalanine + tRNA(Phe) <=> AMP + Diphosphate + L-Phenylalanyl-tRNA(Phe) (R03660, EC 6.1.1.20). Catalysed by phenylalanyl-tRNA synthetase alpha chain: PVX_081300, PVX_113350, PVX_100545; phenylalanyl-tRNA synthetase beta chain: PVX_090880.
L-Proline => L-Prolyl-tRNA(Pro). ATP + L-Proline + tRNA(Pro) <=> AMP + Diphosphate + L-Prolyl-tRNA(Pro) (R03661, EC 6.1.1.15). Catalysed by prolyl-tRNA synthetase: PVX_099680, PVX_123380.
L-Serine => L-Seryl-tRNA(Ser). ATP + L-Serine + tRNA(Ser) <=> AMP + Diphosphate + L-Seryl-tRNA(Ser) (R03662, EC 6.1.1.11). Catalysed by seryl-tRNA synthetase: PVX_000545, PVX_123480.
L-Threonine => L-Threonyl-tRNA(Thr). ATP + L-Threonine + tRNA(Thr) <=> AMP + Diphosphate + L-Threonyl-tRNA(Thr) (R03663, EC 6.1.1.3). Catalysed by threonyl-tRNA synthetase: PVX_091920.
L-Tryptophan => L-Tryptophanyl-tRNA(Trp). ATP + L-Tryptophan + tRNA(Trp) <=> AMP + Diphosphate + L-Tryptophanyl-tRNA(Trp) (R03664, EC 6.1.1.2). Catalysed by tryptophanyl-tRNA synthetase: PVX_101475, PVX_082775.
L-Valine => L-Valyl-tRNA(Val). ATP + L-Valine + tRNA(Val) <=> AMP + Diphosphate + L-Valyl-tRNA(Val) (R03665, EC 6.1.1.9). Catalysed by valyl-tRNA synthetase: PVX_119665, PVX_117360.
L-Aspartate => L-Aspartyl-tRNA(Asp). tRNA(Asp) + L-Aspartate + ATP <=> L-Aspartyl-tRNA(Asp) + Diphosphate + AMP (R05577, EC 6.1.1.12). Catalysed by aspartyl-tRNA synthetase: PVX_080525; aspartyl-tRNA synthetase: PVX_081610.
L-Glutamate => L-Glutamyl-tRNA(Glu). tRNA(Glu) + L-Glutamate + ATP <=> L-Glutamyl-tRNA(Glu) + Diphosphate + AMP (R05578, EC 6.1.1.17). Catalysed by glutamyl-tRNA synthetase: PVX_083355, PVX_114835.
L-Serine => L-Seryl-tRNA(Sec). ATP + L-Serine + tRNA(Sec) <=> AMP + Diphosphate + L-Seryl-tRNA(Sec) (R08218, EC 6.1.1.11). Catalysed by seryl-tRNA synthetase: PVX_000545, PVX_123480.
O-Phosphoseryl-tRNA(Sec) => L-Selenocysteinyl-tRNA(Sec). O-Phosphoseryl-tRNA(Sec) + Selenophosphoric acid + H2O <=> L-Selenocysteinyl-tRNA(Sec) + 2 Orthophosphate (R08224, EC 2.9.1.2). Catalysed by O-phospho-L-seryl-tRNASec:L-selenocysteinyl-tRNA synthase: PVX_084285.
